Organism: Tumebacillus avium AR23208, genome GCF_002162355.1 (Bacilli); 3 of 7 orthologous groups of one pathway present.

- Dut2, Dimeric dUTPase (COG4508; EC 3.6.1.23): CBW65_RS01395 (WP_087455244.1, 161 aa)
- ThyX, Thymidylate synthase, FAD-dependent (COG1351; EC 2.1.1.148): CBW65_RS17505 (WP_087457914.1, 270 aa)
- Tmk, Thymidylate kinase (COG0125; EC 2.7.4.9): CBW65_RS07510 (WP_232463462.1, 209 aa), CBW65_RS17960 (WP_087458002.1, 207 aa), CBW65_RS19630 (WP_087458292.1, 212 aa)
Not found in this genome: NrdD (COG1328), Dcd (COG0717), Dut (COG0756), ThyA (COG0207)

Pathway or system: Thymidylate biosynthesis.
